EMBL GEMs Tranquillimonas alkanivorans DSM 19547: Oxidative Phosphorylation
Organism: Tranquillimonas alkanivorans DSM 19547
19 reactions and 24 genes.
The model file names no subsystems; reactions are grouped by the subsystem or pathway that their identifiers have in BiGG, VMH, KEGG or MetaCyc, so a group may be only a fragment of its pathway.

reaction | equation | compartment | EC | gene rule | PMID
CYO1b | 0.5 O2 + 2 Ferrocytochrome c C42H53FeN8O6S2 → H2O + 2 Ferricytochrome c | cytosol | - | WP_093416379.1 and WP_093418110.1 and WP_093418118.1 and WP_093418121.1 | -
Cytochrome oxidase bd (ubiquinol-8: 2 protons) (periplasm) | 2 H+ [cytosol] + 0.5 O2 [cytosol] + Ubiquinol-8 [cytosol] → H2O [cytosol] + Ubiquinone-8 [cytosol] + 2 H+ [periplasm] | several | - | WP_093419182.1 and WP_093419183.1 | -
Glycerol-3-phosphate dehydrogenase (ubiquinone-8) | Glycerol 3-phosphate + Ubiquinone-8 → Dihydroxyacetone phosphate + Ubiquinol-8 | cytosol | - | WP_093419162.1 | -
Glucose dehydrogenase (ubiquinone-8 as acceptor) (periplasm) | Ubiquinone-8 [cytosol] + D-Glucose [periplasm] + H2O [periplasm] → Ubiquinol-8 [cytosol] + D-Gluconate [periplasm] + H+ [periplasm] | several | - | WP_093418337.1 | -
L-Lactate dehydrogenase (ubiquinone) | L-Lactate + Ubiquinone-8 → Pyruvate + Ubiquinol-8 | cytosol | 1.1.2.3 | WP_093416606.1 or WP_093424592.1 | -
Pyruvate oxidase | H2O + Pyruvate + Ubiquinone-8 → Acetate + CO2 + Ubiquinol-8 | cytosol | - | WP_093425313.1 | -
NADPH Quinone Reductase (Ubiquinone-8) | H+ + NADPH + Ubiquinone-8 → NADP+ + Ubiquinol-8 | cytosol | - | WP_093423438.1 | -
NAD transhydrogenase | NAD+ + NADPH → NADH + NADP+ | cytosol | 1.6.1.3 | WP_093423147.1 and WP_093423149.1 | -
Nitrate reductase (Ubiquinol-8) | 2 H+ [cytosol] + Nitrate [cytosol] + Ubiquinol-8 [cytosol] → H2O [cytosol] + Nitrite [cytosol] + Ubiquinone-8 [cytosol] + 2 H+ [extracellular space] | several | - | WP_093425557.1 and WP_093425559.1 and WP_093425560.1 and WP_093425562.1 | -
Nitrate reductase (Ubiquinol-8) (periplasm) | 2 H+ [cytosol] + Nitrate [cytosol] + Ubiquinol-8 [cytosol] → H2O [cytosol] + Nitrite [cytosol] + Ubiquinone-8 [cytosol] + 2 H+ [periplasm] | several | - | WP_093425557.1 and WP_093425559.1 and WP_093425560.1 and WP_093425562.1 | -
QRr | H+ + NADPH + Ubiquinone → NADP+ + Ubiquinol | cytosol | - | WP_093416691.1 | -
NAD(P) transhydrogenase | NADH [cytosol] + NADP+ [cytosol] + 2 H+ [extracellular space] → 2 H+ [cytosol] + NAD+ [cytosol] + NADPH [cytosol] | several | 1.6.1.1 | WP_093423147.1 and WP_093423149.1 | -
NAD(P) transhydrogenase (periplasm) | NADH [cytosol] + NADP+ [cytosol] + 2 H+ [periplasm] → 2 H+ [cytosol] + NAD+ [cytosol] + NADPH [cytosol] | several | 1.6.1.1 | WP_093423147.1 and WP_093423149.1 | -
Thioredoxin reductase (NADPH) | H+ + NADPH + Oxidized thioredoxin → NADP+ + Reduced thioredoxin | cytosol | 1.8.1.9 | WP_093416769.1 or WP_093420488.1 or WP_093423685.1 or (WP_093417652.1 and WP_093423685.1) or (WP_093420488.1 and WP_093423685.1) | -
L-Lactate dehydrogenase (menaquinone) | L-Lactate + Menaquinone 8 → Menaquinol 8 + Pyruvate | cytosol | 1.1.2.3 | WP_093416606.1 or WP_093424592.1 | -
Nitrate reductase (Menaquinol-8) | 2 H+ [cytosol] + Menaquinol 8 [cytosol] + Nitrate [cytosol] → H2O [cytosol] + Menaquinone 8 [cytosol] + Nitrite [cytosol] + 2 H+ [extracellular space] | several | - | WP_093425557.1 and WP_093425559.1 and WP_093425560.1 and WP_093425562.1 | -
NADH dehydrogenase (menaquinone-8 & 0 protons) | H+ + Menaquinone 8 + NADH → Menaquinol 8 + NAD+ | cytosol | - | WP_093423455.1 | -
Nitrate reductase (Menaquinol-8) (periplasm) | 2 H+ [cytosol] + Menaquinol 8 [cytosol] + Nitrate [cytosol] → H2O [cytosol] + Menaquinone 8 [cytosol] + Nitrite [cytosol] + 2 H+ [periplasm] | several | - | WP_093425557.1 and WP_093425559.1 and WP_093425560.1 and WP_093425562.1 | -
NADPH Quinone Reductase (Menaquinone-8) | H+ + Menaquinone 8 + NADPH → Menaquinol 8 + NADP+ | cytosol | - | WP_093423455.1 | -